Thymidylate biosynthesis in Filifactor alocis ATCC 35896

Genome GCF_000163895.2 (Clostridia); 5 of 7 orthologous groups present.

- NrdD, Anaerobic ribonucleoside-triphosphate reductase (COG1328; EC 1.1.98.6): HMPREF0389_RS03530 (WP_014262326.1, 842 aa), HMPREF0389_RS06880 (WP_014262907.1, 717 aa)
- Dcd, dCTP deaminase (COG0717; EC 3.5.4.13): HMPREF0389_RS02655 (WP_041250767.1, 173 aa)
- Dut, dUTP pyrophosphatase (dUTPase) (COG0756; EC 3.6.1.23): HMPREF0389_RS00900 (WP_041250913.1, 150 aa)
- ThyA, Thymidylate synthase (COG0207; EC 2.1.1.45): HMPREF0389_RS07875 (WP_014263096.1, 278 aa)
- Tmk, Thymidylate kinase (COG0125; EC 2.7.4.9): HMPREF0389_RS05255 (WP_014262628.1, 226 aa)
Not found in this genome: Dut2 (COG4508), ThyX (COG1351)
